Glycine biosynthesis in Streptomyces tateyamensis

Class: Amino-acid biosynthesis. Proteins placed by automatic annotation (unreviewed entries).

Sub-pathway: glycine from L-serine
Step 1 of 1: glycine hydroxymethyltransferase (EC 2.1.2.1). Genes: glyA (C7C46_16310, A0A2V4N9Z3), glyA (C7C46_11300, A0A2V4NLD1)
  (6R)-5,10-methylene-5,6,7,8-tetrahydrofolate + glycine + H2O = (6S)-5,6,7,8-tetrahydrofolate + L-serine [RHEA:15481]
